OSBPL6: predicted functional interactions
Reactome functional interaction network. Organism: Homo sapiens.

OSBPL6 has a predicted functional interaction (classifier score) with VAPA (0.89).